A KEGG organism pathway
Organism: Mycolicibacterium brumae (Prokaryotes > Bacteria > Actinomycetota > Mycolicibacterium)
The steps and any description are KEGG's general ones. This genome's genes are matched to them by orthology.
Only part of this genome's gene assignments is listed here.

Reactions:
* Penicillin => Penicilloic acid. Penicillin + H2O <=> Penicilloic acid (R06363, EC 3.5.2.6). Catalysed by beta-lactamase class A: bla (L2Z93_002401).

The pathway described above: Penicillin and cephalosporin biosynthesis - Mycolicibacterium brumae
KEGG pathway mbrm00311
Class: Metabolism > Biosynthesis of other secondary metabolites
